Organism: Erigeron canadensis
Source: MapMan bin assignment (PLAZA 5.0)

Component (4):
ECA233G3652, ECA248G0174, ECA232G3111, ECA247G4010

Component (3):
ECA234G1400 ECA240G1402 ECA234G4434

MapMan bin: Protein biosynthesis > translation elongation > eEF1 aminoacyl-tRNA binding factor activity > eEF1B eEF1A-GDP-recycling complex
Identifier: 17.5.1.2
Parent bin: Protein biosynthesis > translation elongation > eEF1 aminoacyl-tRNA binding factor activity
Child terms with annotated genes: Protein biosynthesis > translation elongation > eEF1 aminoacyl-tRNA binding factor activity > eEF1B eEF1A-GDP-recycling complex > component eEF1B-beta/-delta (4); Protein biosynthesis > translation elongation > eEF1 aminoacyl-tRNA binding factor activity > eEF1B eEF1A-GDP-recycling complex > component eEF1B-gamma (3)
